Protein glycosylation in Kutzneria viridogrisea DSM 43870

Class: Protein modification. Proteins placed by automatic annotation (unreviewed entries).

Other members. Genes: KALB_772 (W5W0V3), KALB_3156 (W5W5L6), KALB_3181 (W5W5P8)
